Organism: Actinidia chinensis
Source: MapMan bin assignment (PLAZA 5.0)

Genes assigned to this bin (1):
- Actinidia31991

MapMan bin: Protein translocation > chloroplast > thylakoid membrane Tat translocation system > component cpTatC
Identifier: 23.1.6.1
Parent bin: Protein translocation > chloroplast > thylakoid membrane Tat translocation system
